FAD biosynthesis in Qipengyuania vulgaris

Class: Cofactor biosynthesis. Proteins placed by automatic annotation (unreviewed entries).

Sub-pathway: FAD from FMN
Step 1 of 1: FAD synthase (EC 2.7.7.2); riboflavin kinase (EC 2.7.1.26). Genes: GRI69_07415 (A0A844XSU2)
  FMN + ATP + H(+) = FAD + diphosphate [RHEA:17237]
  riboflavin + ATP = FMN + ADP + H(+) [RHEA:14357]
